L-cysteine biosynthesis in Vibrio cincinnatiensis DSM 19608

Class: Amino-acid biosynthesis. Proteins placed by automatic annotation (unreviewed entries).

Sub-pathway: L-cysteine from L-serine
Step 1 of 2: serine O-acetyltransferase (EC 2.3.1.30). Genes: SAMN02745782_02377 (A0A1T4QYV3)
  L-serine + acetyl-CoA = O-acetyl-L-serine + CoA [RHEA:24560]
Step 2 of 2: cysteine synthase (EC 2.5.1.47). Genes: SAMN02745782_01784 (A0A1T4PMA2), SAMN02745782_03012 (A0A1T4S4N3)
  O-acetyl-L-serine + hydrogen sulfide = L-cysteine + acetate [RHEA:14829]
